One subsystem of Gut microbiome atlas model msp_0991, a genome-scale metabolic model of unclassified Bacteroidales (metagenomic species pangenome msp_0991): 12 reactions.
The model file names no subsystems; reactions are grouped by the subsystem or pathway that their identifiers have in BiGG, VMH, KEGG or MetaCyc, so a group may be only a fragment of its pathway.

1. (R)-2-Methyl-3-oxopropanoyl-CoA CoA-carbonylmutase, EC 5.4.99.2
   L-methylmalonyl-CoA <-> Succinyl-CoA  (cytosol)

2. L-Leucine:2-oxoglutarate aminotransferase, EC 2.6.1.42, 2.6.1.6, 2.6.1.67
   2-Oxoglutarate + L-Leucine <-> L-Glutamate + 4MOP  (cytosol)

3. L-Valine:2-oxoglutarate aminotransferase, EC 2.6.1.42, 2.6.1.6
   2-Oxoglutarate + L-Valine <-> L-Glutamate + 3-Methyl-2-oxobutanoate  (cytosol)

4. L-Isoleucine:2-oxoglutarate aminotransferase, EC 2.6.1.42
   2-Oxoglutarate + L-Isoleucine <-> L-Glutamate + 3MOP  (cytosol)

5. rxn07434, EC 1.2.4.4
   TPP + H+ + 3MOP -> CO2 + 2-Methyl-1-hydroxybutyl-TPP  (cytosol)

6. rxn07435, EC 1.2.4.4
   Lipoamide + 2-Methyl-1-hydroxybutyl-TPP -> TPP + S-(2-Methylbutanoyl)-dihydrolipoamide-E  (cytosol)

7. rxn07430, EC 1.2.4.4
   TPP + H+ + 3-Methyl-2-oxobutanoate -> CO2 + 2-Methyl-1-hydroxypropyl-TPP  (cytosol)

8. rxn07431, EC 1.2.4.4
   Lipoamide + 2-Methyl-1-hydroxypropyl-TPP -> TPP + S-(2-Methylpropionyl)-dihydrolipoamide  (cytosol)

9. rxn07432, EC 1.2.4.4
   TPP + H+ + 4MOP -> CO2 + 3-Methyl-1-hydroxybutyl-TPP  (cytosol)

10. rxn07433, EC 1.2.4.4
   Lipoamide + 3-Methyl-1-hydroxybutyl-TPP -> TPP + S-(3-Methylbutanoyl)-dihydrolipoamide-E  (cytosol)

11. Propanoyl-CoA:carbon-dioxide ligase (ADP-forming), EC 6.4.1.3
   ATP + Propionyl-CoA + H2CO3 -> ADP + Phosphate + H+ + D-methylmalonyl-CoA  (cytosol)

12. (S)-Methylmalonate semialdehyde:NAD+ oxidoreductase, EC 1.2.1.3
   H2O + NAD + 3-Oxo-2-methylpropanoate -> NADH + 2 H+ + Methylmalonate  (cytosol)

Subsystem: Valine, leucine and isoleucine degradation